Mycobactin biosynthesis in Streptomyces mangrovisoli

Class: Siderophore biosynthesis. Proteins placed by automatic annotation (unreviewed entries).

Other members. Genes: WN71_027680 (A0A1J4NQU8), WN71_022210 (A0A1J4NTE3), WN71_015415 (A0A1J4P033)
